A KEGG organism pathway
Organism: Pieris brassicae (large cabbage white) (Eukaryotes > Animals > Insects > Lepidoptera)
Projected from a reference pathway through KEGG orthologs, so not all of it need apply to this organism.

[Reaction sequence 1]
1) L-Ornithine <=> L-Glutamate 5-semialdehyde. L-Ornithine + 2-Oxoglutarate <=> L-Glutamate 5-semialdehyde + L-Glutamate (R00667, EC 2.6.1.13). Catalysed by ornithine--oxo-acid transaminase: Oat (123715933).
2) L-Glutamate 5-semialdehyde <=> (S)-1-Pyrroline-5-carboxylate. L-Glutamate 5-semialdehyde <=> (S)-1-Pyrroline-5-carboxylate + H2O (R03314). Non-enzymatic.
3) (S)-1-Pyrroline-5-carboxylate <=> L-Proline. L-Proline + NAD+ <=> (S)-1-Pyrroline-5-carboxylate + NADH + H+ (R01248, EC 1.5.1.2). Catalysed by pyrroline-5-carboxylate reductase: P5cr (123714303), P5cr-2 (123714980). Alternatively: L-Proline + NADP+ <=> (S)-1-Pyrroline-5-carboxylate + NADPH + H+ (R01251, EC 1.5.1.2). Catalysed by pyrroline-5-carboxylate reductase: P5cr, P5cr-2.
4) L-Proline => (S)-1-Pyrroline-5-carboxylate. L-Proline + Quinone <=> (S)-1-Pyrroline-5-carboxylate + Hydroquinone (R01253, EC 1.5.5.2). Catalysed by proline dehydrogenase: slgA (123709447).

[Reaction sequence 2]
1) L-Glutamate => L-Glutamyl 5-phosphate. ATP + L-Glutamate <=> ADP + L-Glutamyl 5-phosphate (R00239, EC 2.7.2.11). Catalysed by delta-1-pyrroline-5-carboxylate synthetase: P5CS (123712939).
2) L-Glutamyl 5-phosphate => L-Glutamate 5-semialdehyde. L-Glutamate 5-semialdehyde + Orthophosphate + NADP+ <=> L-Glutamyl 5-phosphate + NADPH + H+ (R03313, EC 1.2.1.41). Catalysed by delta-1-pyrroline-5-carboxylate synthetase: P5CS.
3) L-Glutamate 5-semialdehyde <=> (S)-1-Pyrroline-5-carboxylate. L-Glutamate 5-semialdehyde <=> (S)-1-Pyrroline-5-carboxylate + H2O (R03314). Non-enzymatic.
4) (S)-1-Pyrroline-5-carboxylate <=> L-Proline. Reaction R01251 (P5cr, P5cr-2), as in step 3 of reaction sequence 1.

[Reaction sequence 3]
1) L-Arginine => L-Ornithine. L-Arginine + H2O <=> L-Ornithine + Urea (R00551, EC 3.5.3.1). Catalysed by arginase: arg (123707105).
2) L-Ornithine => Putrescine. L-Ornithine <=> Putrescine + CO2 (R00670, EC 4.1.1.17). Catalysed by ornithine decarboxylase: 123706700, 123707190.

[Reaction sequence 4 (genes listed for only part of it)]
1) L-Arginine => Agmatine. Reaction R00566. No gene is listed for this step.
2) Agmatine => Putrescine. Reaction R01157. No gene is listed for this step.
3) New starting compound: S-Adenosyl-L-methionine => S-Adenosylmethioninamine. S-Adenosyl-L-methionine + H+ <=> S-Adenosylmethioninamine + CO2 (R00178, EC 4.1.1.50). Catalysed by S-adenosylmethionine decarboxylase: SamDC (123713393).
4) S-Adenosylmethioninamine + Putrescine => Spermidine. S-Adenosylmethioninamine + Putrescine <=> 5'-Methylthioadenosine + Spermidine (R01920, EC 2.5.1.16). Catalysed by spermidine synthase: SpdS (123720318).

[Further reactions]
- N4-Acetylaminobutanal => 4-Acetamidobutanoate. N4-Acetylaminobutanal + NAD+ + H2O <=> 4-Acetamidobutanoate + NADH + H+ (R05050, EC 1.2.1.3). Catalysed by aldehyde dehydrogenase (NAD+): 123706984, 123707289, 123717174, 123717275, 123717276; aldehyde dehydrogenase family 7 member A1: Aldh7A1 (123720074).
- L-Glutamate 5-semialdehyde => L-Glutamate. L-Glutamate 5-semialdehyde + NADP+ + H2O <=> L-Glutamate + NADPH + H+ (R13148, EC 1.2.1.88). Catalysed by 1-pyrroline-5-carboxylate dehydrogenase: P5CDh1 (123713607).
- L-Arginine => L-Arginine phosphate. ATP + L-Arginine <=> ADP + L-Arginine phosphate (R00554, EC 2.7.3.3). Catalysed by arginine kinase: AK (123714074).
- L-Arginine => N(omega)-Hydroxyarginine. L-Arginine + Oxygen + NADPH + H+ <=> N(omega)-Hydroxyarginine + NADP+ + H2O (R00558, EC 1.14.13.39). Catalysed by nitric-oxide synthase, brain: NOS1 (123708272), Nos (123708858).
- N(omega)-Hydroxyarginine => Nitric oxide. NADPH + 2 N(omega)-Hydroxyarginine + 2 Oxygen + H+ <=> NADP+ + 2 Nitric oxide + 2 L-Citrulline + 2 H2O (R00111, EC 1.14.13.39). Catalysed by nitric-oxide synthase, brain: NOS1, Nos.
- 4-Aminobutanoate => Homocarnosine. Homocarnosine + H2O <=> 4-Aminobutanoate + L-Histidine (R01992, EC 3.4.13.18). Catalysed by cytosolic nonspecific dipeptidase: Cndp2 (123717760).
- 4-Aminobutyraldehyde => 4-Aminobutanoate. 4-Aminobutyraldehyde + NADP+ + H2O <=> 4-Aminobutanoate + NADPH + H+ (R01986, EC 1.2.1.3). Catalysed by aldehyde dehydrogenase (NAD+): 123706984, 123707289, 123717174, 123717275, 123717276; aldehyde dehydrogenase family 7 member A1: Aldh7A1.
- 4-Aminobutyraldehyde => 4-Aminobutanoate. 4-Aminobutyraldehyde + NAD+ + H2O <=> 4-Aminobutanoate + NADH + H+ (R02549, EC 1.2.1.3). Catalysed by aldehyde dehydrogenase (NAD+): 123706984, 123707289, 123717174, 123717275, 123717276; aldehyde dehydrogenase family 7 member A1: Aldh7A1.
- Putrescine => N-Acetylputrescine. Acetyl-CoA + Putrescine <=> CoA + N-Acetylputrescine (R01154, EC 2.3.1.57). Catalysed by diamine N-acetyltransferase: 123707989, 123707990.
- S-Adenosylmethioninamine + Spermidine => Spermine. S-Adenosylmethioninamine + Spermidine <=> 5'-Methylthioadenosine + Spermine (R02869, EC 2.5.1.22). Catalysed by spermine synthase: Sms (123713933).
- Spermine => Spermidine. Spermine + Oxygen + H2O <=> Spermidine + 3-Aminopropanal + Hydrogen peroxide (R09076, EC 1.5.3.16). Catalysed by spermine oxidase: 123713717.
- L-Glutamate 5-semialdehyde => L-Glutamate. L-Glutamate 5-semialdehyde + NAD+ + H2O <=> L-Glutamate + NADH + H+ (R00245, EC 1.2.1.88). Catalysed by 1-pyrroline-5-carboxylate dehydrogenase: P5CDh1.
- (S)-1-Pyrroline-5-carboxylate => L-Glutamate. (S)-1-Pyrroline-5-carboxylate + NAD+ + 2 H2O <=> L-Glutamate + NADH + H+ (R00707, EC 1.2.1.88). Catalysed by 1-pyrroline-5-carboxylate dehydrogenase: P5CDh1.
- L-Proline => Hydroxyproline. L-Proline + 2-Oxoglutarate + Oxygen <=> Hydroxyproline + Succinate + CO2 (R01252, EC 1.14.11.2). Catalysed by prolyl 4-hydroxylase: PH4alphaEFB (123717127).
- L-1-Pyrroline-3-hydroxy-5-carboxylate => Hydroxyproline. Hydroxyproline + NAD+ <=> L-1-Pyrroline-3-hydroxy-5-carboxylate + NADH + H+ (R03291, EC 1.5.1.2). Catalysed by pyrroline-5-carboxylate reductase: P5cr, P5cr-2.
- L-1-Pyrroline-3-hydroxy-5-carboxylate => Hydroxyproline. Hydroxyproline + NADP+ <=> L-1-Pyrroline-3-hydroxy-5-carboxylate + NADPH + H+ (R03293, EC 1.5.1.2). Catalysed by pyrroline-5-carboxylate reductase: P5cr, P5cr-2.
- L-4-Hydroxyglutamate semialdehyde => L-erythro-4-Hydroxyglutamate. L-erythro-4-Hydroxyglutamate + NADH + H+ <=> L-4-Hydroxyglutamate semialdehyde + NAD+ + H2O (R05051, EC 1.2.1.88). Catalysed by 1-pyrroline-5-carboxylate dehydrogenase: P5CDh1.
- L-erythro-4-Hydroxyglutamate => (4R)-4-Hydroxy-2-oxoglutarate. L-erythro-4-Hydroxyglutamate + 2-Oxoglutarate <=> (4R)-4-Hydroxy-2-oxoglutarate + L-Glutamate (R05052, EC 2.6.1.1). Catalysed by aspartate aminotransferase, cytoplasmic: Got1 (123708454); aspartate aminotransferase, mitochondrial: Got2 (123707281).
- L-1-Pyrroline-3-hydroxy-5-carboxylate => L-erythro-4-Hydroxyglutamate. L-1-Pyrroline-3-hydroxy-5-carboxylate + NAD+ + 2 H2O <=> L-erythro-4-Hydroxyglutamate + NADH + H+ (R04444, EC 1.2.1.88). Catalysed by 1-pyrroline-5-carboxylate dehydrogenase: P5CDh1.
- L-1-Pyrroline-3-hydroxy-5-carboxylate => L-erythro-4-Hydroxyglutamate. L-1-Pyrroline-3-hydroxy-5-carboxylate + NADP+ + 2 H2O <=> L-erythro-4-Hydroxyglutamate + NADPH + H+ (R04445, EC 1.2.1.88). Catalysed by 1-pyrroline-5-carboxylate dehydrogenase: P5CDh1.
- D-Proline => 1-Pyrroline-2-carboxylate. D-Proline + Oxygen <=> 1-Pyrroline-2-carboxylate + Hydrogen peroxide (R02894, EC 1.4.3.3). Catalysed by D-amino-acid oxidase: Daao2 (123706871).
- Peptide => L-Proline. Peptide + H2O <=> L-Proline + Peptide (R00135, EC 3.4.11.5). Catalysed by cytosol aminopeptidase: 123713591, S-Lap (123718525).

This pathway is Arginine and proline metabolism - Pieris brassicae (large cabbage white).
KEGG pathway pbx00330
Class: Metabolism > Amino acid metabolism

[Modules complete in this genome]
- Polyamine biosynthesis, arginine => ornithine => putrescine (M00134)
- Proline biosynthesis, glutamate => proline (M00015)
- Proline degradation, proline => glutamate (M00970)
- Proline metabolism (M00972)
